Pathway: Other glycan degradation - Photobacterium damselae subsp. damselae
KEGG pathway pds00511
Organism: Photobacterium damselae subsp. damselae (Prokaryotes > Bacteria > other Gammaproteobacteria > Photobacterium)
The steps and any description are KEGG's general ones. This genome's genes are matched to them by orthology.
Class: Metabolism > Glycan biosynthesis and metabolism

Genes
- CAY62_15680: sialidase [K23550; EC 3.2.1.18]
- CAY62_04655: beta-galactosidase subunit alpha [K12111; EC 3.2.1.23]
- CAY62_04650: beta-galactosidase subunit beta [K12112]
- CAY62_01650: beta-hexosaminidase [K12373; EC 3.2.1.52]
- CAY62_04065: beta-N-acetylhexosaminidase [K12373; EC 3.2.1.52]
- CAY62_01530: beta-mannosidase [K01192; EC 3.2.1.25]
- CAY62_17825: beta-mannosidase [K01192; EC 3.2.1.25]
